Regulon: Cagra.0698s0022 targets
Species: Capsella grandiflora
Database: PlantRegMap
Method: promoter motif matches that lie in conserved elements or pass the FunTFBS conservation filter

Targets with a functional binding site (FunTFBS) (23):
Cagra.8367s0006, Cagra.5249s0027, Cagra.0301s0086, Cagra.2356s0001, Cagra.0799s0005, Cagra.0086s0002, Cagra.2468s0003, Cagra.5163s0011, Cagra.12206s0012, Cagra.16630s0009, Cagra.2468s0004, Cagra.3519s0002, Cagra.1777s0037, Cagra.0301s0087, Cagra.4153s0014, Cagra.1632s0035, Cagra.2848s0055, Cagra.0050s0028, Cagra.6254s0042, Cagra.5650s0004, Cagra.6133s0010, Cagra.0334s0008, Cagra.4190s0001

Targets with a motif in a conserved element (145):
Cagra.4395s0136, Cagra.0753s0018, Cagra.5742s0017, Cagra.0086s0011, Cagra.10427s0038, Cagra.3418s0008, Cagra.0753s0035, Cagra.6254s0003, Cagra.0812s0008, Cagra.0645s0016, Cagra.1905s0010, Cagra.0926s0081, Cagra.0891s0028, Cagra.6594s0009, Cagra.0248s0043, Cagra.1961s0035, Cagra.1642s0087, Cagra.3356s0002, Cagra.0596s0060, Cagra.0664s0036, Cagra.0612s0054, Cagra.1504s0007, Cagra.0147s0021, Cagra.1671s0291, Cagra.0342s0003,
Cagra.0926s0049, Cagra.9217s0020, Cagra.3957s0002, Cagra.0056s0018, Cagra.8372s0007, Cagra.0179s0031, Cagra.0891s0027, Cagra.2460s0007, Cagra.0096s0089, Cagra.1372s0032, Cagra.0179s0044, Cagra.2991s0019, Cagra.1372s0033, Cagra.0876s0039, Cagra.0807s0005, Cagra.1201s0002, Cagra.0096s0090, Cagra.1361s0049, Cagra.3519s0009, Cagra.9536s0019, Cagra.0050s0086, Cagra.5497s0005, Cagra.1398s0010, Cagra.2494s0004, Cagra.1618s0014,
Cagra.1995s0009, Cagra.0686s0064, Cagra.0906s0026, Cagra.1036s0022, Cagra.1036s0058, Cagra.2519s0053, Cagra.18121s0003, Cagra.0998s0009, Cagra.2240s0055, Cagra.2252s0001, Cagra.0096s0009, Cagra.13578s0001, Cagra.5120s0002, Cagra.5131s0009, Cagra.9017s0001, Cagra.4845s0007, Cagra.1393s0002, Cagra.0456s0010, Cagra.2519s0022, Cagra.1022s0003, Cagra.0812s0025, Cagra.4553s0001, Cagra.0998s0004, Cagra.0216s0010, Cagra.1561s0006,
Cagra.15463s0004, Cagra.1960s0008, Cagra.1968s0128, Cagra.0239s0022, Cagra.9490s0015, Cagra.1194s0049, Cagra.4909s0022, Cagra.1642s0029, Cagra.3356s0001, Cagra.0926s0021, Cagra.1873s0011, Cagra.1838s0011, Cagra.4835s0002, Cagra.5647s0058, Cagra.2104s0006, Cagra.0301s0027, Cagra.3359s0004, Cagra.0926s0020, Cagra.1517s0029, Cagra.12076s0004, Cagra.4408s0003, Cagra.1714s0014, Cagra.1365s0027, Cagra.4237s0018, Cagra.4031s0029,
Cagra.0447s0006, Cagra.10427s0004, Cagra.1822s0032, Cagra.1822s0004, Cagra.9536s0001, Cagra.4237s0016, Cagra.1517s0028, Cagra.4395s0148, Cagra.0686s0006, Cagra.0084s0015, Cagra.0133s0080, Cagra.1393s0001, Cagra.3364s0014, Cagra.5323s0008, Cagra.0380s0004, Cagra.7717s0002, Cagra.8967s0003, Cagra.10304s0012, Cagra.0410s0010, Cagra.1383s0041, Cagra.10291s0002, Cagra.0853s0004, Cagra.2623s0007, Cagra.1597s0019, Cagra.0147s0020,
Cagra.3519s0010, Cagra.1111s0023, Cagra.4686s0018, Cagra.8004s0003, Cagra.1671s0290, Cagra.4395s0135, Cagra.0909s0023, Cagra.2007s0024, Cagra.0596s0014, Cagra.4894s0005, Cagra.0897s0040, Cagra.0007s0022, Cagra.4239s0007, Cagra.13768s0016, Cagra.8563s0002, Cagra.8004s0001, Cagra.1157s0009, Cagra.10221s0010, Cagra.0050s0027, Cagra.3467s0014
